A KEGG organism pathway
Organism: Candidatus Nitrosymbiomonas proteolyticus (Prokaryotes > Bacteria > Armatimonadota > Nitrosymbiomonas)
Derived from the reference map by orthology, which does not show that the pathway is active here.

## Reactions
- Chloroacetaldehyde => Chloroacetic acid. Chloroacetaldehyde + NAD+ + H2O <=> Chloroacetic acid + NADH + H+ (R05286, EC 1.2.1.3). Catalysed by aldehyde dehydrogenase (NAD+): NPRO_12630, NPRO_19250.
- trans-3-Chloroallyl aldehyde => trans-3-Chloroacrylic acid. trans-3-Chloroallyl aldehyde + H2O <=> trans-3-Chloroacrylic acid + 2 H+ (R05237, EC 1.2.1.3). Catalysed by aldehyde dehydrogenase (NAD+): NPRO_12630, NPRO_19250.
- cis-3-Chloroallyl aldehyde => cis-3-Chloroacrylic acid. cis-3-Chloroallyl aldehyde + H2O <=> cis-3-Chloroacrylic acid + 2 H+ (R05238, EC 1.2.1.3). Catalysed by aldehyde dehydrogenase (NAD+): NPRO_12630, NPRO_19250.

Name of this pathway: Chloroalkane and chloroalkene degradation - Candidatus Nitrosymbiomonas proteolyticus
KEGG pathway npy00625
Class: Metabolism > Xenobiotics biodegradation and metabolism
